L-arginine degradation via AST pathway in Klebsiella michiganensis KCTC 1686

Class: Amino-acid degradation. Proteins placed by automatic annotation (unreviewed entries).

Sub-pathway: L-glutamate and succinate from L-arginine
Step 1 of 5: arginine N-succinyltransferase (EC 2.3.1.109). Genes: astA (KOX_18145, A0A0H3H7R1)
  succinyl-CoA + L-arginine = N(2)-succinyl-L-arginine + CoA + H(+) [RHEA:15185]
Step 2 of 5: N-succinylarginine dihydrolase (EC 3.5.3.23). Genes: astB (KOX_18155, A0A0H3HAD4)
  N(2)-succinyl-L-arginine + 2 H2O + 2 H(+) = N(2)-succinyl-L-ornithine + 2 NH4(+) + CO2 [RHEA:19533]
Step 4 of 5: succinylglutamate-semialdehyde dehydrogenase (EC 1.2.1.71). Genes: astD (KOX_18150, A0A0H3HCX5)
  N-succinyl-L-glutamate 5-semialdehyde + NAD(+) + H2O = N-succinyl-L-glutamate + NADH + 2 H(+) [RHEA:10812]
Step 5 of 5: succinylglutamate desuccinylase (EC 3.5.1.96). Genes: astE (KOX_18160, A0A0H3HA67)
  N-succinyl-L-glutamate + H2O = L-glutamate + succinate [RHEA:15169]
